DTTP biosynthesis in Zeaxanthinibacter enoshimensis

Class: Pyrimidine metabolism. Proteins placed by automatic annotation (unreviewed entries).

Member: thymidylate synthase (EC 2.1.1.45). Genes: thyA (CLV82_1305, A0A4R6TLF8)
  dUMP + (6R)-5,10-methylene-5,6,7,8-tetrahydrofolate = 7,8-dihydrofolate + dTMP [RHEA:12104]
